# Protein homeostasis > ubiquitin-proteasome system > ubiquitin-fold protein deconjugation > RUB deconjugation > COP9 signalosome complex > component CSN6

Organism: Tarenaya hassleriana
Source: MapMan bin assignment (PLAZA 5.0)

Genes assigned to this bin (2):
- THA.LOC104811707
- THA.LOC104817729

Identifier: 19.2.3.3.1.6
Parent bin: Protein homeostasis > ubiquitin-proteasome system > ubiquitin-fold protein deconjugation > RUB deconjugation > COP9 signalosome complex
